bmpr1aa+acvr2ba
Organism: Danio rerio

Ligands in cell-cell communication lists:
- bmp2a: listed by CellChatDB; BMP signalling; secreted signaling; KEGG: mmu04350; PMID 26893264
- bmp2b: listed by CellChatDB; BMP signalling; secreted signaling; KEGG: mmu04350; PMID 26893264
- bmp4: listed by CellChatDB; BMP signalling; secreted signaling; KEGG: mmu04350; PMID 26893264
- bmp5: listed by CellChatDB; BMP signalling; secreted signaling; KEGG: mmu04350; PMID 26893264
- bmp6: listed by CellChatDB; BMP signalling; secreted signaling; KEGG: mmu04350; PMID 26893264
- bmp7a: listed by CellChatDB; BMP signalling; secreted signaling; KEGG: mmu04350; PMID 26893264
- bmp7b: listed by CellChatDB; BMP signalling; secreted signaling; KEGG: mmu04350; PMID 26893264
- gdf5: listed by CellChatDB; BMP signalling; secreted signaling; KEGG: mmu04350; PMID 26893264
- gdf7: listed by CellChatDB; BMP signalling; secreted signaling; KEGG: mmu04350; PMID 26893264